LPS lipid A biosynthesis in Stakelama sediminis

Class: Bacterial outer membrane biogenesis. Proteins placed by automatic annotation (unreviewed entries).

Member: UDP-N-acetylglucosamine diphosphorylase (EC 2.7.7.23); glucosamine-1-phosphate N-acetyltransferase (EC 2.3.1.157). Genes: glmU (FHR23_002322, A0A840YZX3)
  N-acetyl-alpha-D-glucosamine 1-phosphate + UTP + H(+) = UDP-N-acetyl-alpha-D-glucosamine + diphosphate [RHEA:13509]
  alpha-D-glucosamine 1-phosphate + acetyl-CoA = N-acetyl-alpha-D-glucosamine 1-phosphate + CoA + H(+) [RHEA:13725]
